Organism: Lupinus albus
Source: MapMan bin assignment (PLAZA 5.0)

Genes assigned to this bin (3):
- Lalb_Chr17g0341631
- Lalb_Chr20g0108871
- Lalb_Chr25g0285341

MapMan bin: Photosynthesis > photophosphorylation > chlororespiration > NADH dehydrogenase-like (NDH) complex > assembly and maintenance > Cpn60 chaperonin heterodimer > subunit beta
Identifier: 1.1.8.1.6.2.2
Parent bin: Photosynthesis > photophosphorylation > chlororespiration > NADH dehydrogenase-like (NDH) complex > assembly and maintenance > Cpn60 chaperonin heterodimer
